A KEGG organism pathway
Organism: Mycolicibacterium frederiksbergense (Prokaryotes > Bacteria > Actinomycetota > Mycolicibacterium)
Genes are placed on KEGG's reference pathway by orthology. The organism may not use every step.
Only part of this genome's gene assignments is listed here.

Reactions
Formaldehyde => Formate. Formaldehyde + NAD+ + H2O <=> Formate + NADH + H+ (R00604, EC 1.2.1.46). Catalysed by glutathione-independent formaldehyde dehydrogenase: fdhA (EXE63_14815).
Formaldehyde => Formate. 2 Formaldehyde + H2O <=> Formate + Methanol (R00614, EC 1.2.98.1). Catalysed by formaldehyde dismutase / methanol dehydrogenase: mdo (EXE63_17445).
1,2-Dichloroethane => 2-Chloroethanol. 1,2-Dichloroethane + H2O <=> 2-Chloroethanol + Hydrochloric acid (R05284, EC 3.8.1.5). Catalysed by haloalkane dehalogenase: EXE63_15285, EXE63_32245.
Chloroacetaldehyde => Chloroacetic acid. Chloroacetaldehyde + NAD+ + H2O <=> Chloroacetic acid + NADH + H+ (R05286, EC 1.2.1.3). Catalysed by aldehyde dehydrogenase (NAD+): EXE63_03450, EXE63_13610, EXE63_15890, EXE63_19455, EXE63_29450.
trans-1,3-Dichloropropene => trans-3-Chloro-2-propene-1-ol. trans-1,3-Dichloropropene + H2O <=> trans-3-Chloro-2-propene-1-ol + Hydrochloric acid (R05367, EC 3.8.1.5). Catalysed by haloalkane dehalogenase: EXE63_15285, EXE63_32245.
trans-3-Chloroallyl aldehyde => trans-3-Chloroacrylic acid. trans-3-Chloroallyl aldehyde + H2O <=> trans-3-Chloroacrylic acid + 2 H+ (R05237, EC 1.2.1.3). Catalysed by aldehyde dehydrogenase (NAD+): EXE63_03450, EXE63_13610, EXE63_15890, EXE63_19455, EXE63_29450.
cis-1,3-Dichloropropene => cis-3-Chloro-2-propene-1-ol. cis-1,3-Dichloropropene + H2O <=> cis-3-Chloro-2-propene-1-ol + Hydrochloric acid (R05368, EC 3.8.1.5). Catalysed by haloalkane dehalogenase: EXE63_15285, EXE63_32245.
cis-3-Chloroallyl aldehyde => cis-3-Chloroacrylic acid. cis-3-Chloroallyl aldehyde + H2O <=> cis-3-Chloroacrylic acid + 2 H+ (R05238, EC 1.2.1.3). Catalysed by aldehyde dehydrogenase (NAD+): EXE63_03450, EXE63_13610, EXE63_15890, EXE63_19455, EXE63_29450.

The pathway described above: Chloroalkane and chloroalkene degradation - Mycolicibacterium frederiksbergense
KEGG pathway mfre00625
Class: Metabolism > Xenobiotics biodegradation and metabolism
